Organism: Candidatus Nitrosocosmicus oleophilus. Proteins placed by automatic annotation (unreviewed entries).

Sub-pathway: cob(II)yrinate a,c-diamide from sirohydrochlorin (anaerobic route)
Step 6 of 10: cobalt-precorrin-5B (C(1))-methyltransferase (EC 2.1.1.195). Genes: cbiD (NMY3_01891, A0A654LX76)
  Co-precorrin-5B + S-adenosyl-L-methionine = Co-precorrin-6A + S-adenosyl-L-homocysteine [RHEA:26285]
Step 8 of 10: cobalt-precorrin-6B (C(15))-methyltransferase [decarboxylating] (EC 2.1.1.196). Genes: cbiT (NMY3_00415, A0A654LTD0)
  Co-precorrin-6B + S-adenosyl-L-methionine = Co-precorrin-7 + S-adenosyl-L-homocysteine + CO2 [RHEA:36067]
Step 10 of 10: cobyrinate a,c-diamide synthase (glutamine-hydrolyzing) (EC 6.3.5.11). Genes: cobB_1 (NMY3_01895, A0A654LXA9)
  cob(II)yrinate + 2 L-glutamine + 2 ATP + 2 H2O = cob(II)yrinate a,c diamide + 2 L-glutamate + 2 ADP + 2 phosphate + 2 H(+) [RHEA:26289]

Sub-pathway: adenosylcobalamin from cob(II)yrinate a,c-diamide
Step 7 of 7: adenosylcobinamide-GDP ribazoletransferase (EC 2.7.8.26). Genes: cobS (NMY3_03727, A0A654M2C8)
  alpha-ribazole + adenosylcob(III)inamide-GDP = adenosylcob(III)alamin + GMP + H(+) [RHEA:16049]
  alpha-ribazole 5'-phosphate + adenosylcob(III)inamide-GDP = adenosylcob(III)alamin 5'-phosphate + GMP + H(+) [RHEA:23560]

Not placed at a step:
Other members. Genes: cbiF (NMY3_00417, A0A654LUZ5), NMY3_00628 (A0A654LV34), cbiL (NMY3_00416, A0A654LW93), cobH (NMY3_01894, A0A654LYN4), cobD (NMY3_03726, A0A654M3R8), cbiH (NMY3_03531, A0A654M4N1), cobQ (NMY3_03725, A0A654M581)

Pathway: adenosylcobalamin biosynthesis (cofactor biosynthesis) in Candidatus Nitrosocosmicus oleophilus.
